XMP biosynthesis via de novo pathway in Pseudolabrys taiwanensis

Class: Purine metabolism. Proteins placed by automatic annotation (unreviewed entries).

Sub-pathway: XMP from IMP
Step 1 of 1: IMP dehydrogenase (EC 1.1.1.205). Genes: guaB (DW352_08730, A0A345ZUJ1)
  IMP + NAD(+) + H2O = XMP + NADH + H(+) [RHEA:11708]
